Lipid metabolism > phytosterol metabolism > plant sterol pathway > obtusifoliol 14-alpha demethylase
Physcomitrium patens, MapMan bin assignment (MapMan store resource 542)

Identifier: 5.5.1.2
Parent bin: Lipid metabolism > phytosterol metabolism > plant sterol pathway

Genes assigned to this bin (1):
- pp3c8_15480v3.1
